Organism: Manihot esculenta
Source: MapMan bin assignment (MapMan store resource 540)

Genes assigned to this bin (2):
- LOC110611346 (NADH dehydrogenase [ubiquinone] flavoprotein 2, mitochondrial)
- LOC110630740 (NADH dehydrogenase [ubiquinone] flavoprotein 2, mitochondrial)

MapMan bin: Cellular respiration > oxidative phosphorylation > NADH dehydrogenase complex > module N (electron input) > component NQO2/24kDa
Identifier: 2.4.1.1.2
Parent bin: Cellular respiration > oxidative phosphorylation > NADH dehydrogenase complex > module N (electron input)
